Pathway: Sulfur metabolism - Aeromicrobium wangtongii
KEGG pathway awn00920
Organism: Aeromicrobium wangtongii (Prokaryotes > Bacteria > Actinomycetota > Aeromicrobium)
Genes are placed on KEGG's reference pathway by orthology. The organism may not use every step.
Class: Metabolism > Energy metabolism

Sulfur is an essential element for life and the metabolism of organic sulfur compounds plays an important role in the global sulfur cycle. Sulfur occurs in various oxidation states ranging from +6 in sulfate to -2 in sulfide (H2S). Sulfate reduction can occur in both an energy consuming assimilatory pathway and an energy producing dissimilatory pathway. The assimilatory pathway, which is found in a wide range of organisms, produces reduced sulfur compounds for the biosynthesis of S-containing amino acids and does not lead to direct excretion of sulfide. In the dissimilatory pathway, which is restricted to obligatory anaerobic bacterial and archaeal lineages, sulfate (or sulfur) is the terminal electron acceptor of the respiratory chain producing large quantities of inorganic sulfide. Both pathways start from the activation of sulfate by reaction with ATP to form adenylyl sulfate (APS). In the assimilatory pathway APS is converted to 3'-phosphoadenylyl sulfate (PAPS) and then reduced to sulfite, and sulfite is further reduced to sulfide by the assimilatory sulfite reductase. In the dissimilatory pathway APS is directly reduced to sulfite, and sulfite is further reduced to sulfide by the dissimilatory sulfite reductase. The capacity for oxidation of sulfur is quite widespread among bacteria and archaea, comprising phototrophs and chemolithoautotrophs. The SOX (sulfur-oxidation) system is a well-known sulfur oxidation pathway and is found in both photosynthetic and non-photosynthetic sulfur-oxidizing bacteria. Green sulfur bacteria and purple sulfur bacteria carry out anoxygenic photosynthesis with reduced sulfur compounds such as sulfide and elemental sulfur, as well as thiosulfate (in some species with the SOX system), as the electron donor for photoautotrophic growth. In some chemolithoautotrophic sulfur oxidizers (such as Thiobacillus denitrificans), it has been suggested that dissimilatory sulfur reduction enzymes operate in the reverse direction, forming a sulfur oxidation pathway from sulfite to APS and then to sulfate.

Assimilatory sulfate reduction, sulfate => H2S (module M00176, partly present):
Step 1: Sulfate <=> Adenylyl sulfate. ATP + Sulfate <=> Diphosphate + Adenylyl sulfate (R00529, EC 2.7.7.4). Catalysed by sulfate adenylyltransferase subunit 1: NQV15_09690; sulfate adenylyltransferase subunit 2: cysD (NQV15_09685).
Step 2: Adenylyl sulfate => 3'-Phosphoadenylyl sulfate. Reaction R00509. No gene is listed for this step.
Step 3: 3'-Phosphoadenylyl sulfate => Sulfite. Thioredoxin + 3'-Phosphoadenylyl sulfate <=> Thioredoxin disulfide + Sulfite + Adenosine 3',5'-bisphosphate (R02021, EC 1.8.4.8). Catalysed by phosphoadenosine phosphosulfate reductase: NQV15_09680.
Step 4: Sulfite <=> Hydrogen sulfide. Hydrogen sulfide + 6 Oxidized ferredoxin + 3 H2O <=> Sulfite + 6 Reduced ferredoxin + 6 H+ (R00859, EC 1.8.7.1). Catalysed by sulfite reductase (ferredoxin): NQV15_10455.

Further reactions:
O-Acetyl-L-serine + Hydrogen sulfide => L-Cysteine. O-Acetyl-L-serine + Hydrogen sulfide <=> L-Cysteine + Acetate (R00897, EC 2.5.1.47). Catalysed by cysteine synthase: NQV15_15870.
O-Succinyl-L-homoserine + Hydrogen sulfide => Succinate + L-Homocysteine. O-Succinyl-L-homoserine + Hydrogen sulfide <=> L-Homocysteine + Succinate (R01288, EC 2.5.1.48). Catalysed by cystathionine gamma-synthase: NQV15_06020, NQV15_10555.
Thiosulfate => Sulfite. Thiosulfate + Cyanide ion <=> Sulfite + Thiocyanate (R01931, EC 2.8.1.1). Catalysed by thiosulfate/3-mercaptopyruvate sulfurtransferase: NQV15_02365, NQV15_09100, NQV15_13430.
L-Homoserine => O-Succinyl-L-homoserine. Succinyl-CoA + L-Homoserine <=> CoA + O-Succinyl-L-homoserine (R01777, EC 2.3.1.46). Catalysed by homoserine O-acetyltransferase/O-succinyltransferase: NQV15_17565.
Alkanesulfonate => Sulfite. Alkanesulfonate + Reduced FMN + Oxygen <=> Aldehyde + FMN + Sulfite + H2O (R07210, EC 1.14.14.5). Catalysed by FMN reductase: NQV15_00880; alkanesulfonate monooxygenase: NQV15_02545.
Methanesulfonic acid => Sulfite. Methanesulfonic acid + Reduced FMN + Oxygen <=> FMN + Sulfite + H2O + Formaldehyde (R10206, EC 1.14.14.34, 1.14.14.5). Catalysed by FMN reductase: NQV15_00880; alkanesulfonate monooxygenase: NQV15_02545.

Other genes on the map:
NQV15_14550: sulfate ABC transporter ATP-binding protein [K02045; EC 7.3.2.3]
cysT (NQV15_14540): sulfate ABC transporter permease subunit CysT [K02046]
NQV15_14545: sulfate ABC transporter permease subunit [K02047]
NQV15_16625: ABC transporter substrate-binding protein [K15553]
NQV15_14535: sulfate ABC transporter substrate-binding protein [K23163]
